Organism: Rheinheimera tangshanensis. Proteins placed by automatic annotation (unreviewed entries).

Sub-pathway: malonyl-CoA from acetyl-CoA
Step 1 of 1: biotin carboxylase (EC 6.3.4.14). Genes: accC (FU839_02030, A0A5C8M1W4)
  N(6)-biotinyl-L-lysyl-[protein] + hydrogencarbonate + ATP = N(6)-carboxybiotinyl-L-lysyl-[protein] + ADP + phosphate + H(+) [RHEA:13501]
Step 1 of 1: acetyl-CoA carboxytransferase (EC 2.1.3.15). Genes: accA (FU839_14360, A0A5C8LTD5), accD (FU839_07860, A0A5C8M026)
  N(6)-carboxybiotinyl-L-lysyl-[protein] + acetyl-CoA = N(6)-biotinyl-L-lysyl-[protein] + malonyl-CoA [RHEA:54728]

Pathway: malonyl-CoA biosynthesis (lipid metabolism) in Rheinheimera tangshanensis.
